Hypericibacter-adhaerens (paromita98/RECONSTRUCTION-OF-GENOME-SCALE-METABOLIC-MODEL): dTDP-sibirosamine biosynthesis
Organism: Hypericibacter adhaerens
3 reactions and 2 genes.

reaction | equation | compartment | EC | gene rule | PMID
rxn01675_c0: dTTP:alpha-D-glucose-1-phosphate thymidylyltransferase | Glucose-1-phosphate + TTP <=> PPi + dTDPglucose | cytosol | 2.7.7.24 | NZ_CP042582_1_1712853_1712005 | -
rxn01997_c0: dTDPglucose 4,6-hydro-lyase | dTDPglucose => H2O + dTDP-4-oxo-6-deoxy-D-glucose | cytosol | 4.2.1.46 | NZ_CP042582_1_1714896_1713847 | -
rxn02000_c0: dTDP-4-dehydro-6-deoxy-D-glucose 3,5-epimerase | dTDP-4-oxo-6-deoxy-D-glucose <=> dTDP-4-oxo-L-rhamnose | cytosol | 5.1.3.13 | - | -

Genes: NZ_CP042582_1_1712853_1712005, NZ_CP042582_1_1714896_1713847